Organism: Zea mays CML322
Source: MaizeGDB_E2P2_CML322 E2P2 pathway table (computationally predicted pathway/genome database)

Reactions in order:
1. linoleate + dioxygen => (13S)-HPODE (EC 1.13.11.12)
   enzyme: linoleate 13S-lipoxygenase, encoded by Zm00025ab006630, Zm00025ab036750, Zm00025ab069420, Zm00025ab083790, Zm00025ab214070, Zm00025ab245590, Zm00025ab440460
2. (13S)-HPODE => etheroleate + H2O (EC 4.2.1.M18)
   no enzyme is linked to this step in the database

Genes (7): Zm00025ab006630, Zm00025ab036750, Zm00025ab069420, Zm00025ab083790, Zm00025ab214070, Zm00025ab245590, Zm00025ab440460

Pathway name: divinyl ether biosynthesis II

Identifier: PWY-5409
Pathway class: Fatty Acid Derivative Biosynthesis
Expected taxonomic range: Viridiplantae
Evidence in the reference record: computational

Summary (from the reference record of this pathway):
Divinyl ethers colneleic acid and colnelenic acid are known plant defense compounds, reported from a few solanaceae species including tomato, potato and tobacco. They are produced by the concerted activities of 9-lipoxygenase (9-LOX) and 9-divinyl ether synthase (9-DES) from linoleic acid and linolenic acid (divinyl ether biosynthesis I). In addition to these two well known divinyl ethers, divinyl ethers that are produced by 13-LOX and 13-DES have been reported from garlic.
